DTTP biosynthesis in Constantimarinum furrinae

Class: Pyrimidine metabolism. Proteins placed by automatic annotation (unreviewed entries).

Member: thymidylate synthase (EC 2.1.1.45). Genes: thyA (ALE3EI_1341, A0A7G8PU88)
  dUMP + (6R)-5,10-methylene-5,6,7,8-tetrahydrofolate = 7,8-dihydrofolate + dTMP [RHEA:12104]
